One subsystem of EMBL GEMs Arcobacter lekithochrous LFT 1 7, a genome-scale metabolic model of Arcobacter lekithochrous LFT 1 7: 6 reactions and 5 genes.
The model file names no subsystems; reactions are grouped by the subsystem or pathway that their identifiers have in BiGG, VMH, KEGG or MetaCyc, so a group may be only a fragment of its pathway.

reaction | equation | compartment | EC | gene rule | PMID
Sedoheptulose 1,7-bisphosphate D-glyceraldehyde-3-phosphate-lyase | Sedoheptulose 1,7-bisphosphate <=> Dihydroxyacetone phosphate + D-Erythrose 4-phosphate | cytosol | 4.1.2.13 | WP_071626297.1 | -
Transaldolase | Glyceraldehyde 3-phosphate + Sedoheptulose 7-phosphate <=> D-Erythrose 4-phosphate + D-Fructose 6-phosphate | cytosol | 2.2.1.2 | WP_071627491.1 | -
Transketolase | D-Erythrose 4-phosphate + D-Xylulose 5-phosphate <=> D-Fructose 6-phosphate + Glyceraldehyde 3-phosphate | cytosol | 2.2.1.1 | WP_071628101.1 | -
Transketolase | Alpha-D-Ribose 5-phosphate + D-Xylulose 5-phosphate <=> Glyceraldehyde 3-phosphate + Sedoheptulose 7-phosphate | cytosol | 2.2.1.1 | WP_071628101.1 | -
Ribose-5-phosphate isomerase | Alpha-D-Ribose 5-phosphate <=> D-Ribulose 5-phosphate | cytosol | 5.3.1.6 | WP_071627328.1 | -
Ribulose 5-phosphate 3-epimerase | D-Ribulose 5-phosphate <=> D-Xylulose 5-phosphate | cytosol | 5.1.3.1 | WP_071627799.1 | -

Genes: WP_071626297.1, WP_071627799.1, WP_071627328.1, WP_071627491.1, WP_071628101.1

Subsystem: Pentose phosphate pathway